MapMan bin: Protein homeostasis > protein quality control > Hsp90 chaperone system > chaperone (Hsp90)
Species: Amborella trichopoda
Database: MapMan bin assignment (PLAZA 5.0)
Identifier: 19.1.6.1
Parent bin: Protein homeostasis > protein quality control > Hsp90 chaperone system

Genes assigned to this bin (4):
- ATR0624G016
- ATR0661G535
- ATR0691G161
- ATR0810G217
